L-lysine degradation via saccharopine pathway in Emcibacter nanhaiensis

Class: Amino-acid degradation. Proteins placed by automatic annotation (unreviewed entries).

Sub-pathway: glutaryl-CoA from L-lysine
Step 6 of 6: dihydrolipoyllysine-residue succinyltransferase (EC 2.3.1.61). Genes: odhB (FIV46_05240, A0A501PMU0)
  N(6)-[(R)-dihydrolipoyl]-L-lysyl-[protein] + succinyl-CoA = N(6)-[(R)-S(8)-succinyldihydrolipoyl]-L-lysyl-[protein] + CoA [RHEA:15213]
